EMBL GEMs Domibacillus indicus SD 111: Nucleotides and nucleic acids
Organism: Domibacillus indicus SD 111
13 reactions and 9 genes.
The model file names no subsystems; reactions are grouped by the subsystem or pathway that their identifiers have in BiGG, VMH, KEGG or MetaCyc, so a group may be only a fragment of its pathway.

reaction | equation | compartment | EC | gene rule | PMID
3NUCLE1: 3  nucleotidase  3  AMP | H2O + 3'-AMP -> Adenosine + Phosphate | cytosol | 3.1.3.6 | WP_046175277.1 | -
3NUCLE2: 3  nucleotidase  3  UMP | H2O + 3'-UMP -> Phosphate + Uridine | cytosol | 3.1.3.6 | WP_046175277.1 | -
3NUCLE3: 3  nucleotidase  3  cMP | H2O + 3'-cmp -> Cytidine + Phosphate | cytosol | 3.1.3.6 | WP_046175277.1 | -
3NUCLE4: 3  nucleotidase  guanosine 3  phosphate | H2O + 3'-GMP -> Guanosine + Phosphate | cytosol | 3.1.3.6 | WP_046175277.1 | -
ADADir: Deoxycytidine kinase | ATP + Deoxycytidine -> ADP + DCMP + H+ | cytosol | 2.7.1.145, 2.7.1.213, 2.7.1.74 | WP_046174946.1 | -
NADK1: NAD kinase  GTP | GTP + NAD+ -> GDP + H+ + NADP+ | cytosol | 2.7.1.23 | WP_046175370.1 | -
NADK2: NAD kinase  dATP | DATP + NAD+ -> DADP + H+ + NADP+ | cytosol | 2.7.1.23 | WP_046175370.1 | -
NADK3: NAD kinase  dGTP | DGTP + NAD+ -> DGDP + H+ + NADP+ | cytosol | 2.7.1.23 | WP_046175370.1 | -
NADK4: NAD kinase  dCTP | DCTP + NAD+ -> DCDP + H+ + NADP+ | cytosol | 2.7.1.23 | WP_046175370.1 | -
NADK5: NAD kinase  dTTP | DTTP + NAD+ -> DTDP + H+ + NADP+ | cytosol | 2.7.1.23 | WP_046175370.1 | -
PRFGS_1: Phosphoribosylformylglycinamidine synthase | ATP + N2-Formyl-N1-(5-phospho-D-ribosyl)glycinamide + L-Glutamine + H2O -> ADP + 2-(Formamido)-N1-(5-phospho-D-ribosyl)acetamidine + L-Glutamate + 2 H+ + Phosphate | cytosol | 6.3.5.3 | WP_046175743.1 and WP_046175744.1 and WP_046175745.1 | -
PRAIS_1: Phosphoribosylaminoimidazole synthetase | ATP + 2-(Formamido)-N1-(5-phospho-D-ribosyl)acetamidine -> ADP + 5-amino-1-(5-phospho-D-ribosyl)imidazole + H+ + Phosphate | cytosol | 6.3.3.1 | WP_046175747.1 | -
URIC: Uricase | 2 H2O + O2 + Urate -> Allantoin + CO2 + Hydrogen peroxide | cytosol | 1.7.3.3 | WP_046176433.1 or WP_046176457.1 | -

Genes: WP_046175277.1, WP_046174946.1, WP_046175370.1, WP_046175747.1, WP_046175743.1, WP_046175744.1, WP_046175745.1, WP_046176433.1, WP_046176457.1